# Carbohydrate metabolism > plastidial glycolysis

Organism: Cucumis sativus
Source: MapMan bin assignment (MapMan store resource 536)

Carbohydrate metabolism > plastidial glycolysis > ATP-dependent phosphofructokinase (1):
- csav3_4g008960

Carbohydrate metabolism > plastidial glycolysis > fructose-1,6-bisphosphate aldolase (2):
- csav3_2g015280
- csav3_5g028690

Carbohydrate metabolism > plastidial glycolysis > triosephosphate isomerase (1):
csav3_2g015690

Carbohydrate metabolism > plastidial glycolysis > glyceraldehyde 3-phosphate dehydrogenase (2):
- csav3_6g013490
- csav3_7g022960

Carbohydrate metabolism > plastidial glycolysis > phosphoglycerate kinase (1):
- csav3_6g013500

Carbohydrate metabolism > plastidial glycolysis > phosphoglycerate mutase (2):
csav3_1g022960, csav3_6g045610

Carbohydrate metabolism > plastidial glycolysis > enolase (1):
csav3_1g003090

Carbohydrate metabolism > plastidial glycolysis > pyruvate kinase (4):
- csav3_2g013320
- csav3_4g000040
- csav3_3g021780
- csav3_1g016950

Identifier: 3.12
Parent bin: Carbohydrate metabolism
Child terms with annotated genes: Carbohydrate metabolism > plastidial glycolysis > ATP-dependent phosphofructokinase (1); Carbohydrate metabolism > plastidial glycolysis > fructose-1,6-bisphosphate aldolase (2); Carbohydrate metabolism > plastidial glycolysis > triosephosphate isomerase (1); Carbohydrate metabolism > plastidial glycolysis > glyceraldehyde 3-phosphate dehydrogenase (2); Carbohydrate metabolism > plastidial glycolysis > phosphoglycerate kinase (1); Carbohydrate metabolism > plastidial glycolysis > phosphoglycerate mutase (2); Carbohydrate metabolism > plastidial glycolysis > enolase (1); Carbohydrate metabolism > plastidial glycolysis > pyruvate kinase (4)
